One subsystem of AGORA2 Bradyrhizobium yuanmingense BR3267, a genome-scale metabolic model of Bradyrhizobium yuanmingense BR3267, version 2.01: 14 reactions and 11 genes.

1. 1,4-beta-D-Glucan glucohydrolase, EC 3.2.1.21
   cellobiose + H2O => 2 D-glucose  (cytosol)
   Genes: AOQ72_RS06070
   MetaNetX MNXR6106

2. beta-glucosidase (methyl-alpha-D-glucoside), EC 3.2.1.21
   H2O + alpha-Methyl-D-glucoside <=> D-glucose + methanol  (cytosol)
   Genes: AOQ72_RS06070
   MetaNetX MNXR94312

3. beta-glucosidase, EC 3.2.1.21
   H2O + beta-Methylglucoside <=> D-glucose + methanol  (cytosol)
   Genes: AOQ72_RS06070
   MetaNetX MNXR94313

4. glycogen synthase (ADPGlc), EC 2.4.1.21
   ADP alpha-D-glucoside(2-) => ADP + Glycogen + H+  (cytosol)
   Genes: AOQ72_RS04730 or AOQ72_RS07330
   MetaNetX MNXR80378

5. glycogen phosphorylase
   Glycogen + phosphate => D-Glucose 1-phosphate  (cytosol)
   Genes: AOQ72_RS12625
   MetaNetX MNXR93939

6. Amylomaltase (maltotriose), EC 2.4.1.25
   Maltose + maltotriose => D-glucose + Maltotetraose  (cytosol)
   Genes: AOQ72_RS02135
   MetaNetX MNXR94163

7. Amylomaltase (maltotetraose), EC 2.4.1.25
   Maltose + Maltotetraose => D-glucose + maltopentaose  (cytosol)
   Genes: AOQ72_RS02135
   MetaNetX MNXR94164

8. Amylomaltase (maltopentaose), EC 2.4.1.25
   Maltose + maltopentaose => D-glucose + Maltohexaose  (cytosol)
   Genes: AOQ72_RS02135
   MetaNetX MNXR94165

9. Amylomaltase (maltohexaose), EC 2.4.1.25
   Maltose + Maltohexaose => D-glucose + maltoheptaose  (cytosol)
   Genes: AOQ72_RS02135
   MetaNetX MNXR94166

10. Alpha-Glucosidase, EC 3.2.1.20
   H2O + Maltose => 2 D-glucose  (cytosol)
   Genes: AOQ72_RS26880
   KEGG R00028; MetaNetX MNXR101350

11. maltose trehalose isomerase, EC 5.4.99.16
   Trehalose <=> Maltose  (cytosol)
   Genes: AOQ72_RS02125 or AOQ72_RS11780
   MetaNetX MNXR3648

12. trehalose-6-phosphate hydrolase, EC 3.2.1.93
   H2O + alpha,alpha-Trehalose 6-phosphate => D-Glucose 6-phosphate + D-glucose  (cytosol)
   Genes: AOQ72_RS01380
   MetaNetX MNXR93690

13. alpha,alpha-trehalose-phosphate synthase (UDP-forming), EC 2.4.1.15
   D-Glucose 6-phosphate + UDPglucose => H+ + alpha,alpha-Trehalose 6-phosphate + UDP  (cytosol)
   Genes: AOQ72_RS33120
   MetaNetX MNXR69996

14. trehalose-phosphatase, EC 3.1.3.12
   H2O + alpha,alpha-Trehalose 6-phosphate => phosphate + Trehalose  (cytosol)
   Genes: AOQ72_RS33125
   MetaNetX MNXR5121

Genes: AOQ72_RS02135, AOQ72_RS06070, AOQ72_RS12625, AOQ72_RS04730, AOQ72_RS07330, AOQ72_RS26880, AOQ72_RS02125, AOQ72_RS11780, AOQ72_RS01380, AOQ72_RS33125, AOQ72_RS33120

Subsystem: Starch and sucrose metabolism